7-cyano-7-deazaguanine biosynthesis in Marinobacter mobilis

Class: Purine metabolism. Proteins placed by automatic annotation (unreviewed entries).

Member: 6-carboxytetrahydropterin synthase (EC 4.1.2.50). Genes: SAMN04487960_106152 (A0A1H2Z154)
  7,8-dihydroneopterin 3'-triphosphate + H2O = 6-carboxy-5,6,7,8-tetrahydropterin + triphosphate + acetaldehyde + 2 H(+) [RHEA:27966]
Member: 7-carboxy-7-deazaguanine synthase (EC 4.3.99.3). Genes: queE (SAMN04487960_10432, A0A1H3CDB5)
  6-carboxy-5,6,7,8-tetrahydropterin + H(+) = 7-carboxy-7-carbaguanine + NH4(+) [RHEA:27974]
Member: 7-cyano-7-deazaguanine synthase (EC 6.3.4.20). Genes: queC (SAMN04487960_10433, A0A1H2W3B8)
  7-carboxy-7-carbaguanine + NH4(+) + 2 ATP = 7-cyano-7-carbaguanine + 2 AMP + 2 diphosphate + 2 H(+) [RHEA:27982]
